Pathway: Amino sugar and nucleotide sugar metabolism - Methanobrevibacter smithii
KEGG pathway msi00520
Organism: Methanobrevibacter smithii (Prokaryotes > Archaea > Methanobacteriota > Methanobrevibacter)
Genes are placed on KEGG's reference pathway by orthology. The organism may not use every step.
Class: Metabolism > Glycan biosynthesis and metabolism

UDP-GlcNAc biosynthesis, prokaryotes, Fru-6P => UDP-GlcNAc (module M00909, complete in this genome)
(1) D-Fructose 6-phosphate => D-Glucosamine 6-phosphate. L-Glutamine + D-Fructose 6-phosphate <=> L-Glutamate + D-Glucosamine 6-phosphate (R00768, EC 2.6.1.16). Catalysed by glutamine---fructose-6-phosphate transaminase (isomerizing): Msm_1551.
(2) D-Glucosamine 6-phosphate <=> alpha-D-Glucosamine 1-phosphate. alpha-D-Glucosamine 1-phosphate <=> D-Glucosamine 6-phosphate (R02060, EC 5.4.2.10). Catalysed by phosphoglucosamine mutase: Msm_0656.
(3) alpha-D-Glucosamine 1-phosphate => N-Acetyl-alpha-D-glucosamine 1-phosphate. Acetyl-CoA + alpha-D-Glucosamine 1-phosphate <=> CoA + N-Acetyl-alpha-D-glucosamine 1-phosphate (R05332, EC 2.3.1.157). Catalysed by UDP-N-acetylglucosamine diphosphorylase / glucose-1-phosphate thymidylyltransferase / UDP-N-acetylgalactosamine diphosphorylase / glucosamine-1-phosphate N-acetyltransferase / galactosamine-1-phosphate N-acetyltransferase: Msm_0655.
(4) N-Acetyl-alpha-D-glucosamine 1-phosphate => UDP-N-acetyl-alpha-D-glucosamine. UTP + N-Acetyl-alpha-D-glucosamine 1-phosphate <=> Diphosphate + UDP-N-acetyl-alpha-D-glucosamine (R00416, EC 2.7.7.23). Catalysed by UDP-N-acetylglucosamine diphosphorylase / glucose-1-phosphate thymidylyltransferase / UDP-N-acetylgalactosamine diphosphorylase / glucosamine-1-phosphate N-acetyltransferase / galactosamine-1-phosphate N-acetyltransferase: Msm_0655.

UDP-Galf biosynthesis, UDP-Glc => UDP-Galf (module M01004, complete in this genome)
(1) UDP-glucose <=> UDP-alpha-D-galactose (R00291, EC 5.1.3.2). Catalysed by UDP-glucose 4-epimerase: Msm_1702, Msm_0327.
(2) UDP-alpha-D-galactose <=> UDP-alpha-D-galactofuranose (R00505, EC 5.4.99.9). Catalysed by UDP-galactopyranose mutase: Msm_1502.

UDP-GalNAc biosynthesis, Fru-6P => UDP-GalNAc (module M01002, partly present)
(1) D-Fructose 6-phosphate => D-Glucosamine 6-phosphate. Reaction R00768 (Msm_1551), as in step 1 of module M00909.
(2) D-Glucosamine 6-phosphate <=> D-Galactosamine 6-phosphate. Reaction R12220. No gene is listed for this step.
(3) D-Galactosamine 6-phosphate <=> alpha-D-Galactosamine 1-phosphate. Reaction R12221. No gene is listed for this step.
(4) alpha-D-Galactosamine 1-phosphate => N-Acetyl-alpha-D-galactosamine 1-phosphate. Acetyl-CoA + alpha-D-Galactosamine 1-phosphate <=> CoA + N-Acetyl-alpha-D-galactosamine 1-phosphate (R12242, EC 2.3.1.276). Catalysed by UDP-N-acetylglucosamine diphosphorylase / glucose-1-phosphate thymidylyltransferase / UDP-N-acetylgalactosamine diphosphorylase / glucosamine-1-phosphate N-acetyltransferase / galactosamine-1-phosphate N-acetyltransferase: Msm_0655.
(5) N-Acetyl-alpha-D-galactosamine 1-phosphate <=> UDP-N-acetyl-D-galactosamine. UTP + N-Acetyl-alpha-D-galactosamine 1-phosphate <=> Diphosphate + UDP-N-acetyl-D-galactosamine (R10183, EC 2.7.7.83). Catalysed by UDP-N-acetylglucosamine diphosphorylase / glucose-1-phosphate thymidylyltransferase / UDP-N-acetylgalactosamine diphosphorylase / glucosamine-1-phosphate N-acetyltransferase / galactosamine-1-phosphate N-acetyltransferase: Msm_0655.

UDP-Glc biosynthesis, Glc => UDP-Glc (module M00549, partly present)
(1) alpha-D-Glucose => alpha-D-Glucose 6-phosphate. Reaction R01786 or R02189. No gene is listed for this step.
(2) alpha-D-Glucose 6-phosphate <=> D-Glucose 1-phosphate. D-Glucose 1-phosphate <=> alpha-D-Glucose 6-phosphate (R00959, EC 5.4.2.2). Catalysed by phosphomannomutase / phosphoglucomutase: Msm_0648.
(3) D-Glucose 1-phosphate <=> UDP-glucose. UTP + D-Glucose 1-phosphate <=> Diphosphate + UDP-glucose (R00289, EC 2.7.7.9). Catalysed by UTP--glucose-1-phosphate uridylyltransferase: Msm_1604.

Further reactions
  UDP-glucose => UDP-glucuronate. UDP-glucose + H2O + 2 NAD+ <=> UDP-glucuronate + 2 NADH + 2 H+ (R00286, EC 1.1.1.22). Catalysed by UDPglucose 6-dehydrogenase: Msm_1612.
  D-Mannose 6-phosphate <=> D-Mannose 1-phosphate (R01818, EC 5.4.2.8). Catalysed by phosphomannomutase / phosphoglucomutase: Msm_0648.
  UDP-N-acetyl-alpha-D-glucosamine <=> UDP-N-acetyl-D-galactosamine (R00418, EC 5.1.3.7). Catalysed by UDP-N-acetylglucosamine/UDP-N-acetyl-alpha-D-glucosaminouronate 4-epimerase: Msm_0327.
  UDP-N-acetyl-alpha-D-glucosamine <=> UDP-N-acetyl-D-mannosamine (R00420, EC 5.1.3.14). Catalysed by UDP-N-acetylglucosamine 2-epimerase (non-hydrolysing): Msm_0853.
  D-Glucose 1-phosphate => dTDP-glucose. dTTP + D-Glucose 1-phosphate <=> Diphosphate + dTDP-glucose (R02328, EC 2.7.7.24). Catalysed by UDP-N-acetylglucosamine diphosphorylase / glucose-1-phosphate thymidylyltransferase / UDP-N-acetylgalactosamine diphosphorylase / glucosamine-1-phosphate N-acetyltransferase / galactosamine-1-phosphate N-acetyltransferase: Msm_0655.
  UDP-L-arabinose <=> UDP-L-arabinofuranose (R09009, EC 5.4.99.9). Catalysed by UDP-galactopyranose mutase: Msm_1502.

Other genes on the map
  Msm_1303: UDP-N-acetyl-D-mannosaminuronate dehydrogenase [K02472; EC 1.1.1.336]
  Msm_1535: predicted dTDP-D-glucose 4,6-dehydratase [K15894; EC 4.2.1.115]
  Msm_1538: CMP-sialic acid synthetase, NeuA [K15897; EC 3.6.1.57]
  Msm_1539: sialic acid synthase, NeuB [K15898; EC 2.5.1.97]
  Msm_1030: predicted pyridoxal phosphate-dependent enzyme [K13010; EC 2.6.1.102]

Modules complete in this genome
  UDP-GlcNAc biosynthesis, prokaryotes, Fru-6P => UDP-GlcNAc (M00909)
  UDP-Galf biosynthesis, UDP-Glc => UDP-Galf (M01004)
